AGORA2 Corynebacterium durum F0235: CoA synthesis
Organism: Corynebacterium durum F0235
12 reactions and 10 genes.

- apoprotein + CoA => acyl carrier protein + H+ + adenosine 3,5-bismonophosphate(4-) in the cytosol. acyl-carrier protein synthase (EC 2.7.8.7), encoded by g.29106.CDS.105. MetaNetX MNXR81542.
- ATP + pantetheine <=> ADP + H+ + Pantetheine 4-phosphate in the cytosol. ATP:Pantothenate 4-Phosphotransferase (EC 2.7.1.33), encoded by 1035195.3.61_7.peg. MetaNetX MNXR5843.
- ATP + H+ + Pantetheine 4-phosphate => Dephospho-CoA + Diphosphate in the cytosol. Phosphopantetheine Adenylyltransferase (Ec 2.7.7.3), encoded by 1035195.3.306_15.peg. MetaNetX MNXR4514.
- ATP + Dephospho-CoA => ADP + CoA + H+ in the cytosol. Dephospho Coenzyme A Kinase (EC 2.7.1.24), encoded by 1035195.3.289_12.peg. Rhea 18248; KEGG R00130; MetaNetX MNXR97762.
- 2-Dehydropantoate <=> 3-methyl-2-oxobutanoate + formaldehyde in the cytosol. 2 dehydropantoate formaldehyde lyase 3 methyl 2 oxobutanoate forming, encoded by g.29106.CDS.228. MetaNetX MNXR7147.
- 3-methyl-2-oxobutanoate + H2O + 5,10-Methylenetetrahydrofolate => 2-Dehydropantoate + 5,6,7,8-Tetrahydrofolate in the cytosol. 3-methyl-2-oxobutanoate hydroxymethyltransferase (EC 2.1.2.11), encoded by 1035195.3.1590.peg. MetaNetX MNXR3626.
- 2-Dehydropantoate + H+ + NADPH => NADP+ + (R)-Pantoate in the cytosol. 2-dehydropantoate 2-reductase (EC 1.1.1.169), encoded by 1035195.3.1737.peg.
- beta-alanine + ATP + (R)-Pantoate => AMP + H+ + (R)-Pantothenate + Diphosphate in the cytosol. pantothenate synthase (EC 6.3.2.1), encoded by 1035195.3.2302.peg. MetaNetX MNXR4088.
- ATP + (R)-Pantothenate => D-4-Phosphopantothenate + ADP + H+ in the cytosol. Pantothenate Kinase (EC 2.7.1.33), encoded by 1035195.3.61_7.peg. Rhea 16376; KEGG R03018; MetaNetX MNXR103050.
- D-4-Phosphopantothenate + ATP + L-cysteine => N-((R)-4-Phosphopantothenoyl)-L-cysteine + AMP + H+ + Diphosphate in the cytosol. Phosphopantothenate-Cysteine Ligase (EC 6.3.2.-, 6.3.2.5), encoded by 1035195.3.peg.1122. Rhea 25159; KEGG R04230; MetaNetX MNXR103120.
- N-((R)-4-Phosphopantothenoyl)-L-cysteine + H+ => CO2 + Pantetheine 4-phosphate in the cytosol. Phosphopantothenoylcysteine Decarboxylase (EC 4.1.1.36), encoded by 1035195.3.1122.peg. Rhea 16796; KEGG R03269; MetaNetX MNXR103098.
- D-4-Phosphopantothenate + CTP + L-cysteine => N-((R)-4-Phosphopantothenoyl)-L-cysteine + CMP + H+ + Diphosphate in the cytosol. (R)-4-Phosphopantothenate:L-Cysteine Ligase Ec:6.3.2.5, encoded by 1035195.3.1122.peg. MetaNetX MNXR4400.